Organism: Lotus japonicus
Source: MapMan bin assignment (MapMan store resource 543)

Genes assigned to this bin (1):
- lotjagi1g1v0273000

MapMan bin: RNA biosynthesis > RNA polymerase II-dependent transcription > transcription elongation > SPT4-SPT5 transcription elongation complex > component SPT5
Identifier: 15.3.5.3.2
Parent bin: RNA biosynthesis > RNA polymerase II-dependent transcription > transcription elongation > SPT4-SPT5 transcription elongation complex
